Glutathione biosynthesis in Phaeomoniella chlamydospora

Class: Sulfur metabolism. Proteins placed by automatic annotation (unreviewed entries).

Sub-pathway: glutathione from L-cysteine and L-glutamate
Step 1 of 2: glutamate--cysteine ligase (EC 6.3.2.2). Genes: UCRPC4_g02062 (A0A0G2EQQ6)
  L-cysteine + L-glutamate + ATP = gamma-L-glutamyl-L-cysteine + ADP + phosphate + H(+) [RHEA:13285]
Step 2 of 2: glutathione synthase (EC 6.3.2.3). Genes: UCRPC4_g03890 (A0A0G2GWM6)
  gamma-L-glutamyl-L-cysteine + glycine + ATP = glutathione + ADP + phosphate + H(+) [RHEA:13557]

Not placed at a step:
Other members. Genes: UCRPC4_g06043 (A0A0G2GG19)
